Nutrient uptake > metal homeostasis > iron > regulation > bHLH-Ib-class iron/copper homeostasis regulator
Setaria viridis, MapMan bin assignment (PLAZA 5.0)

Identifier: 25.4.2.1.6
Parent bin: Nutrient uptake > metal homeostasis > iron > regulation

Genes assigned to this bin (2):
- LOC117837079 (protein IRON-RELATED TRANSCRIPTION FACTOR 2)
- LOC117854697 (protein IRON-RELATED TRANSCRIPTION FACTOR 2)
